One subsystem of 9691 (GEMsforTrophicLevels), a genome-scale metabolic model of Panthera pardus: 8 reactions and 9 genes.

1. HMR_3356, EC 1.3.3.6
   (13Z)-eicosenoyl-CoA + O2 -> H2O2 + trans,cis-2,13-eicosadienoyl-CoA  (peroxisome)
   Genes: ACOX3 or ACOX1

2. HMR_3357, EC 4.2.1.17
   H2O + trans,cis-2,13-eicosadienoyl-CoA -> 3(S)-hydroxy-13-cis-eicosenoyl-CoA  (peroxisome)
   Genes: HADHA and ECI2 and EHHADH and ECI1

3. HMR_3358, EC 1.1.1.35, 1.1.1.211
   3(S)-hydroxy-13-cis-eicosenoyl-CoA + NAD+ -> 3-oxo-13-cis-eicosenoyl-CoA + H+ + NADH  (peroxisome)
   Genes: ACAA1 and EHHADH and HSD17B4

4. HMR_3359, EC 2.3.1.16
   3-oxo-13-cis-eicosenoyl-CoA + CoA -> acetyl-CoA + cis-vaccenoyl-CoA  (peroxisome)
   Genes: ACAA1 and MYO5B

5. HMR_3360, EC 1.3.3.6
   cis-vaccenoyl-CoA + O2 -> H2O2 + trans,cis-octadeca-2,11-dienoyl-CoA  (peroxisome)
   Genes: ACOX3 or ACOX1

6. HMR_3361, EC 4.2.1.17
   H2O + trans,cis-octadeca-2,11-dienoyl-CoA -> (S)-3-hydroxy-11-cis-octadecenoyl-CoA  (peroxisome)
   Genes: HADHA and ECI2 and EHHADH and ECI1

7. HMR_3362, EC 1.1.1.35, 1.1.1.211
   (S)-3-hydroxy-11-cis-octadecenoyl-CoA + NAD+ -> 3-oxo-11-cis-octadecenoyl-CoA + H+ + NADH  (peroxisome)
   Genes: ACAA1 and EHHADH and HSD17B4

8. HMR_3363, EC 2.3.1.16
   3-oxo-11-cis-octadecenoyl-CoA + CoA -> acetyl-CoA + palmitoleoyl-CoA  (peroxisome)
   Genes: ACAA1 and MYO5B

Genes: ACOX3, ACOX1, HADHA, ECI2, EHHADH, ECI1, ACAA1, HSD17B4, MYO5B

Subsystem: Beta oxidation of unsaturated fatty acids (n-7) (peroxisomal)